Polar auxin transport

Organism: Musa acuminata
Source: Plant Reactome R-MAC-8858053; GO: auxin polar transport (GO:0009926)

Inferred computationally, by protein orthology, from the curated rice pathway; names of forms and residue numbers follow that pathway's proteins.

Parent pathway: Auxin transport; Root gravitropism

Steps (the source gives no order; links and order are inferred where one step's product is used by another):

1. Auxin efflux transport (plasma membrane)
Equation: IAA(-) [cytosol] → IAA(-) [periplasmic space]
Catalyst: (PIN) Auxin efflux transporter [plasma membrane], auxin efflux transmembrane transporter activity
Where:
  IAA(-) = indole-3-acetate
  (PIN) Auxin efflux transporter = any of Homologues of PIN1d, Ma01_g09070, Homologues of PIN5b
  Homologues of PIN1d = any of Ma02_g01660, Ma08_g09210
  Homologues of PIN5b = any of Ma05_g27480, Ma05_g27470, Ma06_g01320, Ma11_g17950
Next: step 2

2. Auxin influx transport (plasma membrane)
Equation: IAA(-) [periplasmic space] → IAA(-) [cytosol]
Catalyst: Homologues of YSL15 [plasma membrane], iron-nicotianamine transmembrane transporter activity
Where:
  Homologues of YSL15 = any of Ma04_g35610, Ma04_g31340
Next: step 1

Participating genes (9): Ma01_g09070, Ma02_g01660, Ma04_g31340, Ma04_g35610, Ma05_g27470, Ma05_g27480, Ma06_g01320, Ma08_g09210, Ma11_g17950